Organism: Crypturellus soui. Proteins placed by automatic annotation (unreviewed entries).

Sub-pathway: GDP-L-fucose from GDP-alpha-D-mannose
Step 1 of 2: GDP-mannose 4,6-dehydratase (EC 4.2.1.47). Genes: Gmds (CRYSOU_R08760, A0A7K4KIZ6)
  GDP-alpha-D-mannose = GDP-4-dehydro-alpha-D-rhamnose + H2O [RHEA:23820]
Step 2 of 2: GDP-L-fucose synthase (EC 1.1.1.271). Genes: Tsta3 (CRYSOU_R04368, A0A7K4KB04)
  GDP-beta-L-fucose + NADP(+) = GDP-4-dehydro-alpha-D-rhamnose + NADPH + H(+) [RHEA:18885]

Pathway: GDP-L-fucose biosynthesis via de novo pathway (nucleotide-sugar biosynthesis) in Crypturellus soui.
